Protein biosynthesis > ribosome biogenesis > large ribosomal subunit (LSU) > LSU proteome > component RPL13
Zostera marina, MapMan bin assignment (PLAZA 5.0)

Identifier: 17.1.2.1.13
Parent bin: Protein biosynthesis > ribosome biogenesis > large ribosomal subunit (LSU) > LSU proteome

Genes assigned to this bin (1):
- Zosma05g08220
